Mycolic acid biosynthesis in Nocardiopsis aegyptia

Class: Lipid metabolism. Proteins placed by automatic annotation (unreviewed entries).

Member: enoyl-[acyl-carrier-protein] reductase (NADH) (EC 1.3.1.9). Genes: HNR10_005513 (A0A7Z0ETI0), HNR10_003148 (A0A7Z0JAY8)
  a 2,3-saturated acyl-[ACP] + NAD(+) = a (2E)-enoyl-[ACP] + NADH + H(+) [RHEA:10240]
